One subsystem of 293424.9 (emmamglass/bacterialvaginosis_interactions), a genome-scale metabolic model of uncultured Gardnerella sp.: 9 reactions and 14 genes.
The model file names no subsystems; reactions are grouped by the subsystem or pathway that their identifiers have in BiGG, VMH, KEGG or MetaCyc, so a group may be only a fragment of its pathway.
The model names genes by KEGG entries, such as gvh:HMPREF9231_0306. These are probably homologs, not this organism's own genes.

1. 1,4-alpha-D-Glucan:orthophosphate alpha-D-glucosyltransferase, EC 2.4.1.1
   Glucose-1-phosphate + Amylose <=> Starch + Phosphate  (cytosol)
   Genes: gvh:HMPREF9231_0306 or gva:HMPREF0424_1299 or gva:HMPREF0424_0251 or gva:HMPREF0424_0023 or gvg:HMPREF0421_21227 or gva:HMPREF0424_0610 or gva:HMPREF0424_1298

2. maltose glucohydrolase, EC 3.2.1.20
   Maltose + H2O <=> 2 ALPHA-D-GLUCOSE  (cytosol)
   Genes: riv:Riv7116_2068

3. R06088, EC 3.2.1.20, 3.2.1.26, 3.2.1.48
   H2O + Sucrose <=> FRUCTOSE + ALPHA-D-GLUCOSE  (cytosol)
   Genes: riv:Riv7116_2068

4. Isomaltose 6-alpha-D-glucanohydrolase, EC 3.2.1.10
   Brachiose + H2O <=> beta-D-Glucose + ALPHA-D-GLUCOSE  (cytosol)
   Genes: gva:HMPREF0424_1332

5. Cellobiose Glucohydrolase, EC 3.2.1.21
   CELB + H2O <=> 2 beta-D-Glucose  (cytosol)
   Genes: now:GBF35_11770

6. Hexokinase, EC 2.7.1.1, 2.7.1.4
   ATP + FRUCTOSE <=> ADP + H+ + 6-O-phosphonato-beta-D-fructofuranose  (cytosol)
   Genes: gva:HMPREF0424_0462

7. D-Glucoside glucohydrolase, EC 3.2.1.21
   D-Glucoside + H2O <=> D-Glucose + ROH  (cytosol)
   Genes: now:GBF35_11770

8. Maltose alpha-D-glucosylmutase, EC 5.4.99.16
   Maltose <=> TRHL  (cytosol)
   Genes: gva:HMPREF0424_1294

9. beta-D-Glucose 1-phosphate 1,6-phosphomutase, EC 5.4.2.6
   beta-D-Glucose 1-phosphate <=> beta-D-Glucose 6-phosphate  (cytosol)
   Genes: ten:LPB136_00685 or falb:HYN59_11795

Subsystem: Starch and sucrose metabolism